Pentose phosphate pathway in Clostridium intestinale URNW

Class: Carbohydrate degradation. Proteins placed by automatic annotation (unreviewed entries).

Sub-pathway: D-glyceraldehyde 3-phosphate and beta-D-fructose 6-phosphate from D-ribose 5-phosphate and D-xylulose 5-phosphate (non-oxidative stage)
Step 2 of 3: transaldolase (EC 2.2.1.2). Genes: tal (CINTURNW_2674, U2NP26)
  D-sedoheptulose 7-phosphate + D-glyceraldehyde 3-phosphate = D-erythrose 4-phosphate + beta-D-fructose 6-phosphate [RHEA:17053]
